Shigellosis - Nomascus leucogenys (northern white-cheeked gibbon)
KEGG pathway nle05131
Organism: Nomascus leucogenys (northern white-cheeked gibbon) (Eukaryotes > Animals > Mammals > Primates)
The steps and any description are KEGG's general ones. This genome's genes are matched to them by orthology.
Class: Human Diseases > Infectious disease: bacterial

Shigellosis, or bacillary dysentery, is an intestinal infection caused by Shigella, a genus of enterobacteria. Shigella are potential food-borne pathogens that are capable of colonizing the intestinal epithelium by exploiting epithelial-cell functions and circumventing the host innate immune response. During basolateral entry into the host-cell cytoplasm, Shigella deliver a subset of effectors into the host cells through the type III secretion system. The effectors induce membrane ruffling through the stimulation of the Rac1-WAVE-Arp2/3 pathway, enabling bacterial entry into the epithelial cells. During multiplication within the cells, Shigella secrete another subset of effectors. VirG induces actin polymerization at one pole of the bacteria, allowing the bacteria to spread intracellularly and to infect adjacent cells. OspF, OspG and IpaH(9.8) downregulate the production of proinflammatory cytokines such as IL-8, helping bacteria circumvent the innate immune response.

## Interactions and regulation (reference wiring, genes placed by orthology)
- Key: -> activation, -| inhibition, => induced expression, =| repressed expression, --- binding, -+- dissociation, ..> indirect effect, -/- lost interaction, ... state change.
- the complex of VCL + TLN1/TLN2 -> ACTG1/ACTB
- the complex of ITGA5 + ITGB1 -> SRC
- the complex of ITGA5 + ITGB1 --- ACTN4/ACTN1; ILK; TLN1/TLN2
- TLN1/TLN2 --- VCL
- ILK -> ACTG1/ACTB
- ACTN4/ACTN1 -> ACTG1/ACTB
- SRC --- TLN1/TLN2
- SRC -> HCLS1/CTTN; the complex of BCAR1 + CRKL/CRK; PXN (phosphorylation)
- SRC -> RHOA (indirect effect)
- RHOA -> DIAPH1; ROCK1/ROCK2
- DIAPH1 -> ACTG1/ACTB (indirect effect)
- ROCK1/ROCK2 -> MYL2 group (MYL2, MYL5, MYL7, MYL9, MYL10, MYL12B, MYL12A, MYL11) (phosphorylation)
- MYL2 group -> ACTG1/ACTB (indirect effect)
- PXN -> the complex of BCAR1 + CRKL/CRK
- PXN -> CDC42 (indirect effect)
- the complex of BCAR1 + CRKL/CRK -> ELMO1/ELMO2
- HCLS1/CTTN -> CRKL/CRK; ACTR2 group (ACTR2, ACTR3B, ACTR3, ARPC5, ARPC5L, ARPC4, ARPC3, ARPC1B, ARPC1A, ARPC2)
- ACTR2 group -> ACTG1/ACTB
- the complex of DOCK1 + ELMO1/ELMO2 -> RAC1
- RAC1 -> WASF1/WASF2
- WASF1/WASF2 -> ACTR2 group
- CDC42 --- WASL/115832900 [WASL]
- WASL/115832900 [WASL] -> ACTR2 group
- WASL/115832900 [WASL] --- VCL
- VCL --- PFN4/PFN3/PFN1
- 1-Phosphatidyl-1D-myo-inositol 5-phosphate -> EGFR
- EGFR -> PIK3CD group (PIK3CD, PIK3CB, PIK3CA, PIK3R3, PIK3R2, PIK3R1)
- PIK3CD group -> Phosphatidylinositol-3,4,5-trisphosphate
- Phosphatidylinositol-3,4,5-trisphosphate -> CYTH1 group (CYTH1, CYTH2, CYTH4, CYTH3); AKT1/AKT2/AKT3
- CYTH1 group -> ARF6
- ARF6 -> ARF1
- ARF1 -> WASF1/WASF2
- AKT1/AKT2/AKT3 -> MDM2 (phosphorylation)
- AKT1/AKT2/AKT3 -> RPS6KB1/RPS6KB2 (phosphorylation, indirect effect)
- AKT1/AKT2/AKT3 -| FOXO1 group (FOXO1, FOXO3, FOXO4, FOXO6); GSK3A/GSK3B (phosphorylation)
- MDM2 -| TP53
- TP53 => BCL2L1; BCL2
- PLCB1 group (PLCB1, PLCB4, PLCB3, PLCB2, PLCD1, PLCD4, PLCD3, PLCE1, PLCG1, PLCG2, PLCZ1) -> D-myo-Inositol 1,4,5-trisphosphate
- D-myo-Inositol 1,4,5-trisphosphate -> ITPR1/ITPR2/ITPR3
- ITPR1/ITPR2/ITPR3 -> Calcium cation
- Calcium cation -> CAST
- CAST -| the complex of CAPNS1 + CAPN1/CAPN2
- CAPN1/CAPN2 -| TP53 (phosphorylation)
- BNIP3 -> PPID
- the complex of HK3 group (HK3, HK2, HKDC1, HK1) + VDAC1 -| BAX (indirect effect)
- BAX -> 100580069 [CYC] group (100580069 [CYC], 100598207 [CYC], 100599727 [CYC], 100600457 [CYC], 100603746 [CYC], 100604294 [CYC], 101179576 [CYC]) (indirect effect)
- IL1B -> IL1R1
- IL1R1 -> TRAF6 (indirect effect)
- TRAF6 -> the complex of TAB1/TAB2/TAB3 + MAP3K7
- the complex of TAB1/TAB2/TAB3 + MAP3K7 -> CHUK/IKBKB (phosphorylation)
- Lipopolysaccharide -> CD14
- CD14 -> TLR4
- TLR4 -> TRAF6 (indirect effect)
- CASP4 -> IL1B; IL18 (indirect effect)
- TNF -> TNFRSF1A
- TNFRSF1A -> the complex of TRAF2/TRAF5 + RIPK1 + TRADD
- the complex of TRAF2/TRAF5 + RIPK1 + TRADD -> the complex of TAB1/TAB2/TAB3 + MAP3K7
- TLR5 -> TRAF6 (indirect effect)
- the complex of UBE2N + UBE2V2/UBE2V1/105738975 [UBE2V] -> TRAF2/TRAF5 (ubiquitination)
- TNIP1 -| IKBKG
- the complex of CHUK/IKBKB + IKBKG phosphorylates NFKBIA/NFKBIB
- NFKBIA/NFKBIB -+- the complex of NFKB1 + RELA
- the complex of NFKB1 + RELA => TNF; CXCL8; TIFA
- the complex of RBX1/CUL1/SKP1 + BTRC/FBXW11 + UBE2D4 group (UBE2D4, UBE2D1, UBE2D2, UBE2D3) -> NFKBIA/NFKBIB (ubiquitination)
- U2AF1L4/U2AF1 => CXCL8; CCL5; CSF2; IL1B
- Diacylglycerol -> PRKCD/PRKCE/PRKCQ
- PRKCD/PRKCE/PRKCQ -> TRAF2 (indirect effect)
- TRAF2 -> RIPK1
- RIPK1 -> the complex of TAB1/TAB2/TAB3 + MAP3K7
- the complex of RBCK1 + RNF31 + SHARPIN -> RIPK1 (ubiquitination)
- Diacylglycerol -> the complex of BCL10 + MALT1 (indirect effect)
- the complex of BCL10 + MALT1 -> TRAF6
- D-glycero-beta-D-manno-Heptose 1,7-bisphosphate -> TIFA (indirect effect)
- TIFA -> TRAF6
- the complex of UBE2V2/UBE2V1/105738975 [UBE2V] + UBE2N -> TRAF6
- the complex of NOD1 + ARHGEF2 -> RIPK2
- RIPK2 -> CHUK/IKBKB (phosphorylation)
- RIPK2 -> MAPK9/MAPK10/MAPK8 (indirect effect)
- RIPK2 => BCL2 (indirect effect)
- BCL2 -| PPID
- MAPK9/MAPK10/MAPK8 -> JUN (phosphorylation)
- CGAS -> STING1 via Cyclic GMP-AMP
- ARF1 -> STING1
- STING1 -> TBK1
- TBK1 -> IRF3
- IRF3 => IFNB1
- MAPK3/MAPK1 -> RPS6KA5 (phosphorylation)
- RPS6KA5 -> H3-4 group (H3-4, 100579591 [H3], 100583243 [H3], 100586377 [H3], 100586706 [H3], 100588055 [H3], 100591180 [H3], 100592837 [H3], 100592963 [H3], 100593400 [H3], 100593558 [H3], 100593825 [H3], 100596300 [H3], 100596554 [H3], 100597637 [H3], 100598327 [H3], 100599068 [H3], 100599917 [H3], 100600166 [H3], 100603183 [H3], 100604763 [H3], 100605093 [H3], 100607088 [H3], 105737520 [H3], 115832466 [H3], 115833871 [H3], 115835452 [H3], 115837633 [H3]); CBX3 (phosphorylation)
- H3-4 group => CXCL8
- CBX3 => CXCL8
- the complex of ATG16L1 + ATG5 + ATG12 -> MAP1LC3A/MAP1LC3B/MAP1LC3C
- MYD88 -> TBK1 (indirect effect)
- RRAGB group (RRAGB, RRAGA, RRAGD, RRAGC) -> MTOR/RPTOR/AKT1S1
- 1-Phosphatidyl-1D-myo-inositol 3-phosphate --- WIPI1/WIPI2
- WIPI1/WIPI2 --- TECPR1
- TECPR1 --- ATG5
- MAP1LC3A/MAP1LC3B/MAP1LC3C --- SQSTM1; CALCOCO2
- CALCOCO2 --- UBA52 group (UBA52, RPS27A, UBB, UBC, 100604619 [RP-L40e]); SEPTIN2 group (SEPTIN2, SEPTIN12, SEPTIN3, SEPTIN9, SEPTIN6, SEPTIN8, SEPTIN11, SEPTIN7, 100603301 [SEPT7], 101177327 [SEPT7])
- SQSTM1 --- UBA52 group; SEPTIN2 group
- C3 is linked to ATG16L1 (relation type not given)
- ATG16L1 is linked to MAP1LC3A/MAP1LC3B/MAP1LC3C (relation type not given)
- FNBP1L/FNBP1 -| SQSTM1; CALCOCO2 (indirect effect)
- NAIP -> NLRC4
- NLRC4 -> the complex of PYCARD + CASP1
- GLMN -| NLRP3; NLRC4
- NLRP3 -> the complex of PYCARD + CASP1
- CASP1 -> IL1B; IL18

## Genes
- HK3 (100591401): hexokinase-3 [K00844; EC 2.7.1.1]
- HK2 (100593006): hexokinase-2 [K00844; EC 2.7.1.1]
- HKDC1 (100595352): hexokinase HKDC1 isoform X1 [K00844; EC 2.7.1.1]
- HK1 (100595917): hexokinase-1 [K00844; EC 2.7.1.1]
- PIK3C3 (100584840): phosphatidylinositol 3-kinase catalytic subunit type 3 isoform X1 [K00914; EC 2.7.1.137]
- PIK3CD (100580872): phosphatidylinositol 4,5-bisphosphate 3-kinase catalytic subunit delta isoform isoform X1 [K00922; EC 2.7.1.153]
- PIK3CB (100584384): phosphatidylinositol 4,5-bisphosphate 3-kinase catalytic subunit beta isoform isoform X1 [K00922; EC 2.7.1.153]
- PIK3CA (100588218): phosphatidylinositol 4,5-bisphosphate 3-kinase catalytic subunit alpha isoform [K00922; EC 2.7.1.153]
- PLCG1 (100591458): 1-phosphatidylinositol 4,5-bisphosphate phosphodiesterase gamma-1 isoform X1 [K01116; EC 3.1.4.11]
- CAPN1 (100605026): calpain-1 catalytic subunit [K01367; EC 3.4.22.52]
- CASP1 (100588974): caspase-1 isoform X3 [K01370; EC 3.4.22.36]
- BAX (100593013): apoptosis regulator BAX isoform X1 [K02159]
- BCL2 (100599011): apoptosis regulator Bcl-2 [K02161]
- NFKB1 (100581655): nuclear factor NF-kappa-B p105 subunit isoform X1 [K02580]
- NFKBIB (100592560): NF-kappa-B inhibitor beta [K02581]
- PIK3R3 (100591270): phosphatidylinositol 3-kinase regulatory subunit gamma isoform X1 [K02649]
- PIK3R2 (100599301): phosphatidylinositol 3-kinase regulatory subunit beta [K02649]
- PIK3R1 (100605788): phosphatidylinositol 3-kinase regulatory subunit alpha isoform X1 [K02649]
- RIPK1 (100599272): receptor-interacting serine/threonine-protein kinase 1 isoform X1 [K02861; EC 2.7.11.1]
- 100604619: ubiquitin-large subunit ribosomal protein L40e [K02927]
- UBA52 (115836963): ubiquitin-60S ribosomal protein L40 isoform X1 [K02927]
- RPS27A (100598666): ubiquitin-40S ribosomal protein S27a [K02977]
- GSK3B (100606885): glycogen synthase kinase-3 beta isoform X1 [K03083; EC 2.7.11.26]
- SKP1 (100596865): S-phase kinase-associated protein 1 [K03094]
- TNF (100583968): tumor necrosis factor [K03156]
- TNFRSF1A (100581749): tumor necrosis factor receptor superfamily member 1A isoform X4 [K03158]
- TRADD (100607674): tumor necrosis factor receptor type 1-associated DEATH domain protein isoform X1 [K03171]
- TRAF2 (100590721): TNF receptor-associated factor 2 isoform X2 [K03173; EC 2.3.2.27]
- TRAF6 (100595327): TNF receptor-associated factor 6 isoform X1 [K03175; EC 2.3.2.27]
- CUL1 (100580180): cullin-1 isoform X1 [K03347]
- BTRC (100583099): F-box/WD repeat-containing protein 1A isoform X1 [K03362]
- FBXW11 (100605260): F-box/WD repeat-containing protein 11 isoform X7 [K03362]
- CAPN2 (100589114): calpain-2 catalytic subunit [K03853; EC 3.4.22.53]
- RBX1 (100596079): E3 ubiquitin-protein ligase RBX1 isoform X1 [K03868; EC 2.3.2.32]
- C3 (100598784): complement C3 [K03990]
- CAST (100600776): calpastatin isoform X8 [K04281]
- EGFR (100597255): epidermal growth factor receptor isoform X1 [K04361; EC 2.7.10.1]
- MAPK3 (100584480): mitogen-activated protein kinase 3 [K04371; EC 2.7.11.24]
- MAPK1 (100600574): mitogen-activated protein kinase 1 [K04371; EC 2.7.11.24]
- IL1R1 (100586658): interleukin-1 receptor type 1 [K04386]
- CD14 (100605324): monocyte differentiation antigen CD14 [K04391]
- RAC1 (100604516): ras-related C3 botulinum toxin substrate 1 [K04392]
- CDC42 (100605245): cell division control protein 42 homolog isoform X1 [K04393]
- CASP4 (100587427): caspase-4 [K04394; EC 3.4.22.57, 3.4.22.64]
- TAB1 (100587157): TGF-beta-activated kinase 1 and MAP3K7-binding protein 1 [K04403]
- TAB2 (100597932): TGF-beta-activated kinase 1 and MAP3K7-binding protein 2 [K04404]
- MAP3K7 (100596471): mitogen-activated protein kinase kinase kinase 7 isoform X1 [K04427; EC 2.7.11.25]
- CRKL (100595820): crk-like protein [K04438]
- CRK (100601245): adapter molecule crk isoform X1 [K04438]
- MAPK9 (100581677): mitogen-activated protein kinase 9 isoform X1 [K04440; EC 2.7.11.24]
- MAPK10 (100602081): mitogen-activated protein kinase 10 isoform X2 [K04440; EC 2.7.11.24]
- MAPK8 (100605285): mitogen-activated protein kinase 8 isoform X1 [K04440; EC 2.7.11.24]
- MAPK11 (100580599): mitogen-activated protein kinase 11 isoform X5 [K04441; EC 2.7.11.24]
- MAPK13 (100595369): mitogen-activated protein kinase 13 isoform X2 [K04441; EC 2.7.11.24]
- MAPK14 (100600225): mitogen-activated protein kinase 14 isoform X1 [K04441; EC 2.7.11.24]
- RPS6KA5 (100597734): ribosomal protein S6 kinase alpha-5 isoform X1 [K04445; EC 2.7.11.1]
- JUN (100586501): transcription factor AP-1 [K04448]
- TP53 (100583326): cellular tumor antigen p53 [K04451]
- AKT1 (100587109): RAC-alpha serine/threonine-protein kinase [K04456; EC 2.7.11.1]
- AKT2 (100587864): RAC-beta serine/threonine-protein kinase isoform X1 [K04456; EC 2.7.11.1]
- AKT3 (100604331): RAC-gamma serine/threonine-protein kinase isoform X1 [K04456; EC 2.7.11.1]
- CHUK (100596225): inhibitor of nuclear factor kappa-B kinase subunit alpha isoform X1 [K04467; EC 2.7.11.10]
- RHOA (100607291): transforming protein RhoA [K04513]
- ROCK1 (100586590): rho-associated protein kinase 1 [K04514; EC 2.7.11.39]
- IL1B (100587357): interleukin-1 beta [K04519]
- BCL2L1 (100595330): bcl-2-like protein 1 [K04570]
- RPS6KB1 (100593862): ribosomal protein S6 kinase beta-1 isoform X1 [K04688; EC 2.7.11.1]
- RPS6KB2 (100606492): ribosomal protein S6 kinase beta-2 isoform X1 [K04688; EC 2.7.11.1]
- MYD88 (100598173): myeloid differentiation primary response protein MyD88 isoform X2 [K04729]
- NFKBIA (100599351): NF-kappa-B inhibitor alpha [K04734]
- RELA (100588439): transcription factor p65 [K04735]
- ITPR1 (100587159): inositol 1,4,5-trisphosphate receptor type 1 isoform X1 [K04958]
- ITPR2 (100599135): inositol 1,4,5-trisphosphate receptor type 2 isoform X2 [K04959]
- ITPR3 (100585914): inositol 1,4,5-trisphosphate receptor type 3 [K04960]
- TBK1 (100582856): serine/threonine-protein kinase TBK1 [K05410; EC 2.7.11.10]
- IRF3 (100603099): interferon regulatory factor 3 isoform X1 [K05411]
- IFNB1 (100598986): interferon beta [K05415]
- CSF2 (100593532): granulocyte-macrophage colony-stimulating factor [K05427]
- IL18 (100585066): interleukin-18 isoform X1 [K05482]
- ACTG1 (100598167): actin, cytoplasmic 2 [K05692]
- ACTB (100598411): actin, cytoplasmic 1 [K05692]
- ACTN4 (100588862): alpha-actinin-4 isoform X2 [K05699]
- ACTN1 (100596303): alpha-actinin-1 isoform X1 [K05699]
- VCL (100583187): vinculin isoform X1 [K05700]
- SRC (100602214): proto-oncogene tyrosine-protein kinase Src isoform X1 [K05704; EC 2.7.10.2]
- ITGB1 (100595108): integrin beta-1 [K05719]
- BCAR1 (100598535): breast cancer anti-estrogen resistance protein 1 isoform X1 [K05726]
- DIAPH1 (100585040): LOW QUALITY PROTEIN: protein diaphanous homolog 1 [K05740]
- WASF2 (100585497): WAS protein family, member 2 [K05748]
- WASF1 (100607631): WAS protein family, member 1 [K05753]
- ARPC5 (100581707): actin-related protein 2/3 complex subunit 5 isoform X2 [K05754]
- ARPC5L (100598106): actin-related protein 2/3 complex subunit 5-like protein [K05754]
- ARPC4 (100596861): actin-related protein 2/3 complex subunit 4 isoform X2 [K05755]
- ARPC3 (100601579): actin-related protein 2/3 complex subunit 3 [K05756]
- ARPC1B (100584005): actin-related protein 2/3 complex subunit 1B [K05757]
- ARPC1A (100589804): actin-related protein 2/3 complex subunit 1A [K05757]
- ARPC2 (100597015): actin-related protein 2/3 complex subunit 2 [K05758]
- PFN4 (100585055): profilin-4 [K05759]
- PFN3 (100586031): profilin-3 [K05759]
- PFN1 (100607206): profilin-1 [K05759]
- PXN (100587836): paxillin isoform X1 [K05760]
- PLCD1 (100596702): 1-phosphatidylinositol 4,5-bisphosphate phosphodiesterase delta-1 isoform X1 [K05857; EC 3.1.4.11]
- PLCD4 (100598366): 1-phosphatidylinositol 4,5-bisphosphate phosphodiesterase delta-4 isoform X1 [K05857; EC 3.1.4.11]
- PLCD3 (100604799): 1-phosphatidylinositol 4,5-bisphosphate phosphodiesterase delta-3 isoform X1 [K05857; EC 3.1.4.11]
- PLCB1 (100597115): 1-phosphatidylinositol 4,5-bisphosphate phosphodiesterase beta-1 isoform X1 [K05858; EC 3.1.4.11]
- PLCB4 (100600507): 1-phosphatidylinositol 4,5-bisphosphate phosphodiesterase beta-4 isoform X3 [K05858; EC 3.1.4.11]
- PLCB3 (100600865): 1-phosphatidylinositol 4,5-bisphosphate phosphodiesterase beta-3 [K05858; EC 3.1.4.11]
- PLCB2 (100606558): 1-phosphatidylinositol 4,5-bisphosphate phosphodiesterase beta-2 isoform X1 [K05858; EC 3.1.4.11]
- PLCG2 (100604145): 1-phosphatidylinositol 4,5-bisphosphate phosphodiesterase gamma-2 [K05859; EC 3.1.4.11]
- PLCE1 (100599747): 1-phosphatidylinositol 4,5-bisphosphate phosphodiesterase epsilon-1 isoform X4 [K05860; EC 3.1.4.11]
- PLCZ1 (100580724): 1-phosphatidylinositol 4,5-bisphosphate phosphodiesterase zeta-1 isoform X1 [K05861; EC 3.1.4.11]
- VDAC1 (100595164): voltage-dependent anion-selective channel protein 1 [K05862]
- PPID (100592943): peptidyl-prolyl cis-trans isomerase D [K05864; EC 5.2.1.8]
- PRKCD (100591028): protein kinase C delta type [K06068; EC 2.7.11.13]
- HCLS1 (100598393): hematopoietic lineage cell-specific protein [K06106]
- CTTN (100600009): src substrate cortactin isoform X1 [K06106]
- CD44 (100587652): CD44 antigen isoform X3 [K06256]
- TLN1 (100592758): talin-1 isoform X1 [K06271]
- TLN2 (100597335): talin-2 isoform X1 [K06271]
- ILK (100598379): integrin-linked protein kinase isoform X2 [K06272; EC 2.7.11.1]
- ITGA5 (100606925): integrin alpha-5 [K06484]
- MDM2 (100601465): E3 ubiquitin-protein ligase Mdm2 isoform X2 [K06643; EC 2.3.2.27]
- UBE2D4 (100584279): ubiquitin-conjugating enzyme E2 D4 isoform X1 [K06689; EC 2.3.2.23]
- UBE2D1 (100591158): ubiquitin-conjugating enzyme E2 D1 isoform X1 [K06689; EC 2.3.2.23]
- UBE2D2 (100596526): ubiquitin-conjugating enzyme E2 D2 [K06689; EC 2.3.2.23]
- UBE2D3 (100607763): ubiquitin-conjugating enzyme E2 D3 [K06689; EC 2.3.2.23]
- FOXO1 (100594615): forkhead box protein O1 [K07201]
- MTOR (100594291): serine/threonine-protein kinase mTOR isoform X1 [K07203; EC 2.7.11.1]
- RPTOR (100587259): regulatory-associated protein of mTOR [K07204]
- IKBKB (100588081): inhibitor of nuclear factor kappa-B kinase subunit beta isoform X1 [K07209; EC 2.7.11.10]
- IKBKG (100603768): NF-kappa-B essential modulator isoform X1 [K07210]
- BCL10 (100601234): B-cell CLL/lymphoma 10 [K07368]
- MALT1 (100590402): mucosa-associated lymphoid tissue lymphoma translocation protein 1 [K07369; EC 3.4.22.-]
- ARF1 (100607404): ADP-ribosylation factor 1 [K07937]
- ARF6 (100598238): ADP-ribosylation factor 6 [K07941]
- PIK3R4 (100603428): phosphoinositide 3-kinase regulatory subunit 4 isoform X1 [K08333; EC 2.7.11.1]
- 100602197: beclin-2 [K08334]
- BECN1 (100605745): beclin-1 isoform X1 [K08334]
- BECN2 (115835078): beclin-2 [K08334]
- ATG12 (100595697): ubiquitin-like protein ATG12 [K08336]
- ATG5 (100585694): autophagy-related protein 5 [K08339]
- CAPNS1 (100588140): calpain small subunit 1 isoform X1 [K08583]
- NOD1 (100600284): nucleotide-binding oligomerization domain-containing protein 1 [K08727]
- 100580069: cytochrome c [K08738]
- 100598207: cytochrome c [K08738]
- 100599727: cytochrome c [K08738]
- 100600457: cytochrome c [K08738]
- 100603746: cytochrome c [K08738]
- 100604294: cytochrome c [K08738]
- 101179576: cytochrome c [K08738]
- UBB (100593565): polyubiquitin-B [K08770]
- UBC (100603831): polyubiquitin-C [K08770]
- GSK3A (100601486): glycogen synthase kinase-3 alpha [K08822; EC 2.7.11.26]
- RIPK2 (100584725): receptor-interacting serine/threonine-protein kinase 2 [K08846; EC 2.7.11.1]
- FOXO3 (100600519): forkhead box protein O3 [K09408]
- TRAF5 (100601779): TNF receptor-associated factor 5 isoform X1 [K09849]
- CXCL8 (100586157): interleukin-8 [K10030]
- TLR4 (100601154): toll-like receptor 4 isoform X1 [K10160]
- TLR5 (100598559): toll-like receptor 5 [K10168]
- MYL2 (100590389): myosin regulatory light chain 2, ventricular/cardiac muscle isoform [K10351]
- MAP1LC3A (100601096): microtubule-associated protein 1 light chain [K10435]
- MAP1LC3B (100601773): microtubule-associated protein 1 light chain [K10435]
- MAP1LC3C (100602529): microtubule-associated protein 1 light chain [K10435]
- UBE2N (100602922): ubiquitin-conjugating enzyme E2 N [K10580; EC 2.3.2.23]
- RBCK1 (100603577): ranBP-type and C3HC4-type zinc finger-containing protein 1 isoform X1 [K10630; EC 2.3.2.31]
- UBE2V2 (100582230): ubiquitin-conjugating enzyme E2 variant [K10704]
- 105738975: ubiquitin-conjugating enzyme E2 variant [K10704]
- UBE2V1 (115830363): ubiquitin-conjugating enzyme E2 variant [K10704]
- 100579591: LOW QUALITY PROTEIN: uncharacterized protein LOC100579591 [K11253]
- 100583243: histone H3.3-like [K11253]
- H3-4 (100586323): histone H3.1 [K11253]
- 100586377: uncharacterized protein LOC100586377 [K11253]
- 100586706: histone H3.1-like [K11253]
- 100588055: histone H3.Y-like [K11253]
- 100591180: histone H3.3-like [K11253]
- 100592837: histone H3.3-like [K11253]
- 100592963: histone H3.3 [K11253]
- 100593400: histone H3 [K11253]
- 100593558: uncharacterized protein LOC100593558 isoform X1 [K11253]
- 100593825: histone H3.3-like [K11253]
- 100596300: uncharacterized protein LOC100596300 isoform X1 [K11253]
- 100596554: histone H3.1 isoform X1 [K11253]
- 100597637: histone H3.1 [K11253]
- 100598327: histone H3 [K11253]
- 100599068: histone H3.3 [K11253]
- 100599917: histone H3.Y-like [K11253]
- 100600166: uncharacterized protein LOC100600166 [K11253]
- 100603183: histone H3.3 [K11253]
- 100604763: uncharacterized protein LOC100604763 [K11253]
- 100605093: histone H3.3-like [K11253]
- 100607088: histone H3.3 [K11253]
- 105737520: LOW QUALITY PROTEIN: uncharacterized protein LOC105737520 [K11253]
- 115832466: histone H3.1 [K11253]
- 115833871: histone H3.Y-like [K11253]
- 115835452: histone H3.Y [K11253]
- 115837633: histone H3 [K11253]
- CBX3 (100583958): chromobox protein homolog 3 isoform X1 [K11586]
- RNF31 (100606080): E3 ubiquitin-protein ligase RNF31 isoform X2 [K11974; EC 2.3.2.31]
- FOXO4 (100586421): forkhead box protein O4 [K12358]
- ELMO1 (100586402): engulfment and cell motility protein 1 isoform X2 [K12366]
- CCL5 (100598325): C-C motif chemokine 5 [K12499]
- STING1 (105737525): stimulator of interferon genes protein isoform X1 [K12654]
- MYL5 (100594437): myosin light chain 5 isoform X1 [K12753]
- MYL7 (100589180): myosin regulatory light chain 2, atrial isoform isoform X2 [K12754]
- MYL9 (100593242): myosin regulatory light polypeptide 9 [K12755]
- MYL10 (100606269): myosin regulatory light chain 10 [K12756]
- MYL12B (100585479): myosin regulatory light chain 12B [K12757]
- MYL12A (100586474): myosin regulatory light chain 12A isoform X1 [K12757]
- MYL11 (100583586): myosin regulatory light chain 2, skeletal muscle isoform [K12758]
- ARHGEF2 (100601565): rho guanine nucleotide exchange factor 2 isoform X10 [K12791]
- TAB3 (100580022): TGF-beta-activated kinase 1 and MAP3K7-binding protein 3 isoform X1 [K12793]
- PYCARD (100593312): apoptosis-associated speck-like protein containing a CARD [K12799]
- NLRP3 (100601058): NACHT, LRR and PYD domains-containing protein 3 isoform X1 [K12800]
- NLRC4 (100595956): NLR family CARD domain-containing protein 4 [K12805]
- NAIP (100585377): LOW QUALITY PROTEIN: baculoviral IAP repeat-containing protein 1 [K12807]
- U2AF1L4 (100579477): splicing factor U2AF 26 kDa subunit isoform X1 [K12836]
- U2AF1 (100598318): splicing factor U2AF 35 kDa subunit isoform X1 [K12836]
- DOCK1 (100593551): dedicator of cytokinesis protein 1 isoform X2 [K13708]
- SQSTM1 (100591280): sequestosome-1 isoform X1 [K14381]
- BNIP3 (100589217): LOW QUALITY PROTEIN: BCL2/adenovirus E1B 19 kDa protein-interacting protein 3 [K15464]
- AKT1S1 (100606336): proline-rich AKT1 substrate 1 isoform X1 [K16184]
- RRAGB (100579446): ras-related GTP-binding protein B isoform X2 [K16185]
- RRAGA (100604956): ras-related GTP-binding protein A [K16185]
- RRAGD (100592171): ras-related GTP-binding protein D [K16186]
- RRAGC (100602326): ras-related GTP-binding protein C [K16186]
- SEPTIN12 (100603666): septin-12 isoform X1 [K16938]
- SEPTIN3 (100604558): neuronal-specific septin-3 isoform X1 [K16938]
- SEPTIN9 (100605286): septin-9 isoform X1 [K16938]
- SEPTIN6 (100584696): septin-6 isoform X1 [K16939]
- SEPTIN8 (100598871): septin-8 isoform X1 [K16939]
- SEPTIN11 (100602628): septin-11 isoform X4 [K16939]
- SEPTIN2 (100607782): septin-2 isoform X1 [K16942]
- SEPTIN7 (100599254): septin-7 isoform X2 [K16944]
- 100603301: septin-7-like [K16944]
- 101177327: septin-7-like [K16944]
- ACTR2 (100587384): actin-related protein 2 isoform X1 [K17260]
- ROCK2 (100585294): rho-associated protein kinase 2 [K17388; EC 2.7.11.39]
- CGAS (100583298): cyclic GMP-AMP synthase [K17834; EC 2.7.7.86]
- FOXO6 (115837511): forkhead box protein O6 [K17847]
- ATG14 (100593223): beclin 1-associated autophagy-related key regulator [K17889]
- ATG16L1 (100599327): autophagy-related protein 16-1 [K17890]
- WIPI1 (100588327): autophagy-related protein 18 [K17908]
- WIPI2 (100595693): autophagy-related protein 18 [K17908]
- TECPR1 (100581332): tectonin beta-propeller repeat-containing protein 1 [K17988]
- PRKCE (100606298): protein kinase C epsilon type isoform X1 [K18050; EC 2.7.11.13]
- PRKCQ (100583445): protein kinase C theta type [K18052; EC 2.7.11.13]
- CYTH1 (100580572): cytohesin-1 isoform X1 [K18441]
- CYTH2 (100587300): cytohesin-2 [K18441]
- CYTH4 (100599015): cytohesin-4 isoform X1 [K18441]
- CYTH3 (100603872): cytohesin-3 [K18441]
- ACTR3B (100587269): actin-related protein 3B isoform X1 [K18584]
- ACTR3 (100606041): actin-related protein 3 [K18584]
- ELMO2 (100590109): engulfment and cell motility protein 2 [K18985]
- FNBP1L (100605517): formin-binding protein 1 [K20121]
- FNBP1 (100607242): formin-binding protein 1 [K20121]
- SHARPIN (100589034): shank-associated RH domain-interacting protein [K20894]
- CALCOCO2 (100581011): calcium-binding and coiled-coil domain-containing protein 2 [K21348]
- GLMN (100604180): glomulin [K23345]
- WASL (100581906): neural Wiskott-Aldrich syndrome protein [K23612]
- 115832900: basic proline-rich protein-like [K23612]
- TIFA (100585051): TRAF-interacting protein with FHA domain-containing protein A [K23826]
- TNIP1 (100607948): TNFAIP3-interacting protein 1 [K23829]
